MapMan bin: Phytohormone action > strigolactone > perception and signal transduction > signal transducer (KUF1)
Species: Cucumis sativus L.
Database: MapMan bin assignment (PLAZA 5.0)
Identifier: 11.9.2.4
Parent bin: Phytohormone action > strigolactone > perception and signal transduction

Genes assigned to this bin (1):
- CsaV3_3G000970
